EMBL GEMs Dechloromonas aromatica RCB: Glycolysis / Gluconeogenesis
Organism: Dechloromonas aromatica RCB
23 reactions and 28 genes.
The model file names no subsystems; reactions are grouped by the subsystem or pathway that their identifiers have in BiGG, VMH, KEGG or MetaCyc, so a group may be only a fragment of its pathway.

- Ethanol + NADP+ ⇌ Acetaldehyde + H+ + NADPH in the cytosol. Alcohol dehydrogenase (ethanol, NADP) (EC 1.1.1.1, 1.1.1.184, 1.1.1.2), encoded by WP_041224801.1.
- D-Glycerate 2-phosphate ⇌ H2O + Phosphoenolpyruvate in the cytosol. Enolase (EC 4.2.1.11), encoded by WP_011288099.1.
- ADP + H+ + Phosphoenolpyruvate → ATP + Pyruvate in the cytosol. Pyruvate kinase (EC 2.7.1.40), encoded by WP_011287766.1 or WP_011287862.1 or WP_011289320.1.
- CoA + NAD+ + Pyruvate → Acetyl-CoA + CO2 + NADH in the cytosol. Pyruvate dehydrogenase (EC 2.3.1.12), encoded by (WP_011286206.1 and WP_011286207.1 and WP_011286208.1) or (WP_011286207.1 and WP_011286208.1 and WP_011288585.1).
- CoA + Pyruvate + 2 Oxidized ferredoxin → Acetyl-CoA + CO2 + H+ + 2 Reduced ferredoxin in the cytosol. Pyruvate-ferredoxin oxidoreductase (EC 1.2.7.1, 1.2.7.11), encoded by WP_011288568.1.
- ATP + H2O + Pyruvate → AMP + 2 H+ + Phosphoenolpyruvate + Phosphate in the cytosol. Phosphoenolpyruvate synthase (EC 2.7.9.2), encoded by WP_011287519.1.
- D-Fructose 1,6-bisphosphate ⇌ Dihydroxyacetone phosphate + Glyceraldehyde 3-phosphate in the cytosol. Fructose-bisphosphate aldolase (EC 4.1.2.13), encoded by WP_011289321.1 or WP_011289349.1.
- Dihydroxyacetone phosphate ⇌ Glyceraldehyde 3-phosphate in the cytosol. Triose-phosphate isomerase (EC 5.3.1.1), encoded by WP_011286712.1.
- D-Fructose 6-phosphate ⇌ Dihydroxyacetone + Glyceraldehyde 3-phosphate in the cytosol. Fructose 6-phosphate aldolase (EC 4.1.2), no gene assigned.
- Glyceraldehyde 3-phosphate + NAD+ + Phosphate ⇌ 3-Phospho-D-glyceroyl phosphate + H+ + NADH in the cytosol. Glyceraldehyde-3-phosphate dehydrogenase (EC 1.2.1.59), encoded by WP_011289317.1 or WP_011289350.1.
- 3-Phospho-D-glyceroyl phosphate + H+ + NADPH → Glyceraldehyde 3-phosphate + NADP+ + Phosphate in the cytosol. Glyceraldehyde-3-phosphate dehydrogenase (NAD(P)+) (phosphorylating) (EC 1.2.1.59), encoded by WP_011289317.1.
- 3-Phospho-D-glycerate + ATP ⇌ 3-Phospho-D-glyceroyl phosphate + ADP in the cytosol. Phosphoglycerate kinase (EC 2.7.2.3), encoded by WP_011289319.1.
- D-Fructose 1,6-bisphosphate + H2O → D-Fructose 6-phosphate + Phosphate in the cytosol. Fructose-bisphosphatase (EC 3.1.3.11), encoded by WP_011289314.1.
- Beta D glucose 6 phosphate ⇌ D-Fructose 6-phosphate in the cytosol. Glucose 6 phosphate isomerase (EC 5.3.1.9), no gene assigned.
- D-Glucose 6-phosphate ⇌ D-Fructose 6-phosphate in the cytosol. Glucose-6-phosphate isomerase (EC 5.3.1.9), encoded by WP_011286347.1.
- ATP + D-Glucose → ADP + D-Glucose 6-phosphate + H+ in the cytosol. Hexokinase (D-glucose:ATP) (EC 2.7.1.2), encoded by WP_011286358.1.
- GTP + Oxaloacetate → CO2 + GDP + Phosphoenolpyruvate in the cytosol. PEPCK re (EC 4.1.1.32), encoded by WP_011286430.1.
- D-Glycerate 2-phosphate ⇌ 3-Phospho-D-glycerate in the cytosol. Phosphoglycerate mutase (EC 5.4.2.12), encoded by WP_011289524.1.
- Glycogen → Branching glycogen in the cytosol. 1,4-alpha-glucan branching enzyme (glycogen -> bglycogen) (EC 2.4.1.18), encoded by WP_011286352.1.
- Branching glycogen → Glycogen in the cytosol. Glycogen debranching enzyme (bglycogen -> glycogen) (EC 2.4.1.18), no gene assigned.
- Glycogen + Phosphate → D-Glucose 1-phosphate in the cytosol. Glycogen phosphorylase, encoded by WP_011286348.1 or WP_011286352.1.
- ATP + D-Glucose 1-phosphate + H+ → ADPglucose + Diphosphate in the cytosol. Glucose-1-phosphate adenylyltransferase (EC 2.7.7.27), encoded by WP_011287486.1 or WP_041224178.1.
- ADPglucose → ADP + Glycogen + H+ in the cytosol. Glycogen synthase (ADPGlc) (EC 2.4.1.21), encoded by WP_011286346.1 or WP_011288145.1.